DUMP biosynthesis in Neptuniibacter caesariensis

Class: Pyrimidine metabolism. Proteins placed by automatic annotation (unreviewed entries).

Sub-pathway: dUMP from dCTP (dUTP route)
Step 1 of 2: dCTP deaminase (EC 3.5.4.13). Genes: dcd (MED92_14413, A0A7U8C617)
  dCTP + H2O + H(+) = dUTP + NH4(+) [RHEA:22680]
